Organism: Homo sapiens

Predicted complexes listed under this subunit:
1. [this subunit], ERLEC1 [hu.MAP3]
2. OLFM2, [this subunit], FOXRED2 [hu.MAP3]

Subunit: OS9